One subsystem of Path2Models BMID000000140665, a genome-scale metabolic model of Clavispora lusitaniae (strain ATCC 42720): 1 reaction and 1 gene.
The model assigns no subsystems; reactions are grouped by the KEGG pathway of their KEGG reaction, so a group may be only a fragment of its pathway. Arrows are two-way because the pipeline did not curate directions.

1. urea-1-carboxylate amidohydrolase, EC 3.5.1.54
   3 H(+) + urea-1-carboxylate + H2O <=> 2 CO(2) + 2 NH4(+)  (intracellular)
   Genes: CLUG_00442
   KEGG R00005

Subsystem: Atrazine degradation